Glycogen biosynthesis in Paenibacillus antri

Class: Glycan biosynthesis. Proteins placed by automatic annotation (unreviewed entries).

Member: glucose-1-phosphate adenylyltransferase (EC 2.7.7.27). Genes: glgC (FE782_07400, A0A5R9GBR0)
  alpha-D-glucose 1-phosphate + ATP + H(+) = ADP-alpha-D-glucose + diphosphate [RHEA:12120]
Member: starch synthase (EC 2.4.1.21). Genes: glgA (FE782_07410, A0A5R9GC02)
  [(1->4)-alpha-D-glucosyl](n) + ADP-alpha-D-glucose = [(1->4)-alpha-D-glucosyl](n+1) + ADP + H(+) [RHEA:18189]
Other members. Genes: glgB (FE782_07395, A0A5R9GG98)
